IMP biosynthesis via salvage pathway in Brucella melitensis bv. 1 str. 16M

Class: Purine metabolism. Proteins placed by automatic annotation (unreviewed entries).

Sub-pathway: IMP from hypoxanthine
Step 1 of 1: hypoxanthine phosphoribosyltransferase (EC 2.4.2.8). Genes: BMEI0082 (Q8YJK1)
  IMP + diphosphate = hypoxanthine + 5-phospho-alpha-D-ribose 1-diphosphate [RHEA:17973]
  GMP + diphosphate = guanine + 5-phospho-alpha-D-ribose 1-diphosphate [RHEA:25424]
